Organism: Zea mays

Receptors in cell-cell communication lists:
A0A317Y452: listed by PlantPhoneDB; from orthologs
HAK8: listed by PlantPhoneDB; from orthologs
LOC100279541: listed by PlantPhoneDB; from orthologs

Ligand: A0A3L6DFM6